Organism: Spirodela polyrhiza
Source: MapMan bin assignment (MapMan store resource 545)

Genes assigned to this bin (1):
- spipo21g0008200

MapMan bin: RNA processing > organelle machinery > RNA modification > C-to-U RNA editing > PPR-type RNA editing factor activities > RNA editing factor (ECB2/VAC1)
Identifier: 16.6.2.2.4.42
Parent bin: RNA processing > organelle machinery > RNA modification > C-to-U RNA editing > PPR-type RNA editing factor activities
